Organism: Candidatus Tremblayella princeps. Proteins placed by automatic annotation (unreviewed entries).

Sub-pathway: D-glyceraldehyde 3-phosphate and beta-D-fructose 6-phosphate from D-ribose 5-phosphate and D-xylulose 5-phosphate (non-oxidative stage)
Step 2 of 3: transaldolase (EC 2.2.1.2). Genes: tal (Q8KTQ7), talB (PLON_TP00177, A0A143WND9)
  D-sedoheptulose 7-phosphate + D-glyceraldehyde 3-phosphate = D-erythrose 4-phosphate + beta-D-fructose 6-phosphate [RHEA:17053]

Pathway: pentose phosphate pathway (carbohydrate degradation) in Candidatus Tremblayella princeps.
